Protein biosynthesis > cytosolic ribosome > large subunit (LSU) > LSU processome component > NUG1/NSN1 regulatory GTPase
Ostreococcus lucimarinus, MapMan bin assignment (Mercator4 X4, Ensembl Plants 39)

Identifier: 17.1.1.2.3
Parent bin: Protein biosynthesis > cytosolic ribosome > large subunit (LSU) > LSU processome component

Genes assigned to this bin (1):
- OSTLU_34264 (predicted protein)
